Pathway: Cyanoamino acid metabolism - Epidermidibacterium keratini
KEGG pathway eke00460
Organism: Epidermidibacterium keratini (Prokaryotes > Bacteria > Actinomycetota > Epidermidibacterium)
Genes are placed on KEGG's reference pathway by orthology. The organism may not use every step.
Class: Metabolism > Metabolism of other amino acids

[Reactions]
* Formamide => Ammonia. Formamide + H2O <=> Formate + Ammonia (R00524, EC 3.5.1.49). Catalysed by formamidase: EK0264_18875.
* L-Asparagine => L-Aspartate. L-Asparagine + H2O <=> L-Aspartate + Ammonia (R00485, EC 3.5.1.1). Catalysed by L-asparaginase: EK0264_08180.
* 3-Cyano-L-alanine => gamma-Glutamyl-beta-cyanoalanine. 3-Cyano-L-alanine + L-Glutamate <=> gamma-Glutamyl-beta-cyanoalanine + H2O (R03970, EC 2.3.2.2). Catalysed by gamma-glutamyltranspeptidase / glutathione hydrolase: EK0264_10030, EK0264_03940.
* 3-Aminopropiononitrile => gamma-Glutamyl-beta-aminopropiononitrile. 3-Aminopropiononitrile + L-Glutamate <=> gamma-Glutamyl-beta-aminopropiononitrile + H2O (R03971, EC 2.3.2.2). Catalysed by gamma-glutamyltranspeptidase / glutathione hydrolase: EK0264_10030, EK0264_03940.
* Glycine <=> L-Serine. 5,10-Methylenetetrahydrofolate + Glycine + H2O <=> Tetrahydrofolate + L-Serine (R00945, EC 2.1.2.1). Catalysed by glycine hydroxymethyltransferase: EK0264_17645.
